Methylglyoxal Metabolism in Acidithiobacillus ferrivorans SS3
Subsystem of EMBL GEMs Acidithiobacillus ferrivorans SS3, a genome-scale metabolic model of Acidithiobacillus ferrivorans SS3. It holds 4 reactions and 3 genes.
The model file names no subsystems; reactions are grouped by the subsystem or pathway that their identifiers have in BiGG, VMH, KEGG or MetaCyc, so a group may be only a fragment of its pathway.

reaction | equation | compartment | EC | gene rule | PMID
MGSA: Methylglyoxal synthase | Dihydroxyacetone phosphate => Methylglyoxal + Phosphate | cytosol | 4.2.3.3 | none (spontaneous) | -
LALDO3: L-Lactaldehyde:NADP+ 1-oxidoreductase | H+ + Methylglyoxal + NADPH => L-Lactaldehyde + NADP+ | cytosol | 1.2.1.49 | - | -
LGTHL: Lactoylglutathione lyase | Reduced glutathione + Methylglyoxal => (R)-S-Lactoylglutathione | cytosol | 4.4.1.5 | WP_014029967.1 | -
GLYOX: Hydroxyacylglutathione hydrolase | H2O + (R)-S-Lactoylglutathione => Reduced glutathione + H+ + D-Lactate | cytosol | 3.1.2.6 | WP_014029574.1 or WP_014029971.1 | -

Genes: WP_014029574.1, WP_014029971.1, WP_014029967.1